A KEGG organism pathway
Organism: Salinimonas marina (Prokaryotes > Bacteria > other Gammaproteobacteria > Salinimonas)
Projected from a reference pathway through KEGG orthologs, so not all of it need apply to this organism.
Only part of this genome's gene assignments is listed here.

## Reactions
Ammonia => L-Glutamine. ATP + L-Glutamate + Ammonia <=> ADP + Orthophosphate + L-Glutamine (R00253, EC 6.3.1.2). Catalysed by glutamine synthetase: glnA (IT774_03025).
L-Glutamate <=> Ammonia. L-Glutamate + NAD+ + H2O <=> 2-Oxoglutarate + Ammonia + NADH + H+ (R00243, EC 1.4.1.2). Catalysed by glutamate dehydrogenase: IT774_08150.
L-Glutamate <=> Ammonia. L-Glutamate + NADP+ + H2O <=> 2-Oxoglutarate + Ammonia + NADPH + H+ (R00248, EC 1.4.1.13, 1.4.1.4). Catalysed by glutamate dehydrogenase (NADP+): gdhA (IT774_08860); glutamate synthase (NADPH) large chain: gltB (IT774_03185); glutamate synthase (NADPH) small chain: IT774_03180.
L-Glutamine => L-Glutamate. 2 L-Glutamate + NADP+ <=> L-Glutamine + 2-Oxoglutarate + NADPH + H+ (R00114, EC 1.4.1.13). Catalysed by glutamate synthase (NADPH) large chain: gltB; glutamate synthase (NADPH) small chain: IT774_03180.
CO2 => HCO3-. HCO3- + H+ <=> CO2 + H2O (R10092, EC 4.2.1.1). Catalysed by carbonic anhydrase: IT774_12195, IT774_12200.

The pathway described above: Nitrogen metabolism - Salinimonas marina
KEGG pathway smaa00910
Class: Metabolism > Energy metabolism

The biological process of the nitrogen cycle is a complex interplay among different microorganisms catalyzing different reactions, where nitrogen is found in various oxidation states ranging from +5 in nitrate to -3 in ammonia. The core nitrogen cycle involves four reduction pathways and two oxidation pathways. Nitrogen fixation is the process of reducing atmospheric molecular nitrogen to ammonia, a biologically useful reduced form incorporated into amino acids and other vital compounds. The ability of fixing atmospheric nitrogen by the nitrogenase enzyme complex is present in restricted prokaryotes (diazotrophs). The other reduction pathways are assimilatory nitrate reduction and dissimilatory nitrate reduction both for conversion to ammonia, and denitrification. Denitrification is a respiration in which nitrate or nitrite is reduced as a terminal electron acceptor under low oxygen or anoxic conditions, producing gaseous nitrogen compounds (N2, NO and N2O) to the atmosphere. The two oxidation pathways are nitrification and anaerobic ammonium oxidation (anammox). Nitrification is the oxidation of ammonia (NH3) with oxygen into nitrite followed by the oxidation of nitrite into nitrate. The first step is performed by ammonia-oxidizing microorganisms (e.g., Nitrosomonas and Nitrosococcus) and the second step by nitrite-oxidizing microorganisms (e.g., Nitrobacter). Anammox is a biochemical process of oxidizing ammonium (NH4+) into dinitrogen gas (N2) using nitrite as an electron acceptor. It occurs in the anammoxosome, a membrane bound compartment inside the cytoplasm, of anammox bacteria (e.g., Planctomycetes).
